A KEGG organism pathway
Organism: Aeromonas encheleia (Prokaryotes > Bacteria > other Gammaproteobacteria > Aeromonas)
Derived from the reference map by orthology, which does not show that the pathway is active here.

[Reactions]
- Succinate + Quinone => Fumarate + Hydroquinone. Quinone + Succinate <=> Hydroquinone + Fumarate (R02164, EC 1.3.5.1). Catalysed by succinate dehydrogenase flavoprotein subunit: sdhA (NCTC12917_01823); succinate dehydrogenase iron-sulfur subunit: sdhB (NCTC12917_01824); succinate dehydrogenase cytochrome b subunit: sdhC (NCTC12917_01821); succinate dehydrogenase membrane anchor subunit: sdhD (NCTC12917_01822); succinate dehydrogenase flavoprotein subunit: frdA (NCTC12917_01107); succinate dehydrogenase iron-sulfur subunit: frdB (NCTC12917_01106); succinate dehydrogenase subunit C: frdC (NCTC12917_01105).
- Ubiquinone + NADH + H+ => Ubiquinol + NAD+. Ubiquinone + NADH + H+ + 4 H+ <=> Ubiquinol + NAD+ + 4 H+ (R11945, EC 7.1.1.2). Catalysed by NADH-quinone oxidoreductase subunit A: ndhC (NCTC12917_02377); NADH-quinone oxidoreductase subunit B: nuoB (NCTC12917_02378); NADH-quinone oxidoreductase subunit E: nuoE (NCTC12917_02380); NADH-quinone oxidoreductase subunit F: nuoF (NCTC12917_02381); NADH-quinone oxidoreductase subunit G: nuoG (NCTC12917_02382); NADH-quinone oxidoreductase subunit H: nuoH (NCTC12917_02383); NADH-quinone oxidoreductase subunit I: nuoI (NCTC12917_02384); NADH-quinone oxidoreductase subunit J: nuoJ (NCTC12917_02385); NADH-quinone oxidoreductase subunit K: nuoK (NCTC12917_02386); NADH-quinone oxidoreductase subunit M: nuoM (NCTC12917_02388); NADH-quinone oxidoreductase subunit N: nuoN (NCTC12917_02389); NADH-quinone oxidoreductase subunit C/D: nuoC (NCTC12917_02379).

[Other genes on the map]
- ndh (NCTC12917_01641): NADH dehydrogenase [K03885; EC 1.6.5.9]

Name of this pathway: Oxidative phosphorylation - Aeromonas encheleia
KEGG pathway ael00190
Class: Metabolism > Energy metabolism

[Modules complete in this genome]
- Fumarate reductase, prokaryotes (M00150)
- Cytochrome c oxidase, cbb3-type (M00156)
- Cytochrome bd ubiquinol oxidase (M00153)
- Succinate dehydrogenase, prokaryotes (M00149)
- Cytochrome bc1 complex respiratory unit (M00151)
- Cytochrome c oxidase, prokaryotes (M00155)
- Cytochrome o ubiquinol oxidase (M00417)
- F-type ATPase, prokaryotes and chloroplasts (M00157)
